Protein modification > phosphorylation > CAMK protein kinase superfamily > protein kinase (PEPRK)
Oryza sativa ssp. indica, MapMan bin assignment (PLAZA 5.0)

Identifier: 18.4.5.6
Parent bin: Protein modification > phosphorylation > CAMK protein kinase superfamily

Genes assigned to this bin (2):
- OsR498G0611553400.01
- OsR498G0917648000.01
